Fatty acids biosynthesis in Candidatus Thorarchaeota archaeon bin27

Genome GCA_020348985.1 (Asgardarchaeota); 8 of 15 orthologous groups present.

- AccB, Biotin carboxyl carrier protein (COG0511): JSW61_15380 (UCE11962.1, 155 aa)
- FabH, 3-oxoacyl-[acyl-carrier-protein] synthase III (COG0332; EC 2.3.1.41;EC 2.3.1.180): JSW61_13445 (UCE09957.1, 340 aa), JSW61_13495 (UCE09967.1, 336 aa)
- FabG, 3-oxoacyl-[acyl-carrier-protein] reductase (COG1028; EC 1.1.1.100): JSW61_00950 (UCE10526.1, 255 aa), JSW61_01430 (UCE10616.1, 255 aa), JSW61_05990 (UCE11480.1, 272 aa), JSW61_07795 (UCE11824.1, 253 aa), JSW61_09005 (UCE09111.1, 268 aa), JSW61_09090 (UCE11918.1, 279 aa)
- PaaJ, Acetyl-CoA acetyltransferase (COG0183; EC 2.3.1.9): JSW61_00770 (UCE10491.1, 423 aa), JSW61_11705 (UCE09623.1, 388 aa), JSW61_12255 (UCE09727.1, 386 aa), JSW61_15065 (UCE11958.1, 388 aa), JSW61_15190 (UCE10294.1, 424 aa), JSW61_15375 (UCE10328.1, 389 aa)
- FadB, 3-hydroxyacyl-CoA dehydrogenase (COG1250; EC 1.1.1.35): JSW61_03085 (UCE11863.1, 293 aa), JSW61_08360 (UCE08997.1, 374 aa), JSW61_11695 (UCE09621.1, 374 aa)
- CaiD, Enoyl-CoA hydratase/carnithine racemase (COG1024; EC 4.2.1.17;EC 4.2.1.149): JSW61_03640 (UCE11036.1, 283 aa), JSW61_04370 (UCE11179.1, 242 aa), JSW61_07735 (UCE11812.1, 252 aa), JSW61_08365 (UCE08998.1, 261 aa), JSW61_11700 (UCE09622.1, 270 aa), JSW61_11720 (UCE09626.1, 262 aa)
- CaiA, Acyl-CoA dehydrogenase (COG1960; EC 1.3.99.-): JSW61_00005 (UCE11848.1, 400 aa), JSW61_05955 (UCE11473.1, 421 aa), JSW61_07740 (UCE11813.1, 411 aa), JSW61_15075 (UCE10271.1, 396 aa), JSW61_15355 (UCE10325.1, 388 aa)
- AcpP, Acyl carrier protein (COG0236): JSW61_13870 (UCE10038.1, 77 aa)
Not found in this genome: AccA (COG0825), AccC (COG0439), AccD (COG0777), FabD (COG0331), FabA (COG0764), FabI (COG0623), FabB (COG0304)
